Subunit: ATG2A
Organism: Homo sapiens

Predicted complexes listed under this subunit:
1. ATG2A, UBTD1 [hu.MAP3]
2. RFTN1, ATG2A, UBTD1 [hu.MAP3]